MapMan bin: RNA processing > organelle machinery > RNA modification > C-to-U RNA editing > PPR-type RNA editing factor activities > RNA editing factor (CRR2)
Species: Coffea canephora
Database: MapMan bin assignment (PLAZA 5.0)
Identifier: 16.11.3.3.4.62
Parent bin: RNA processing > organelle machinery > RNA modification > C-to-U RNA editing > PPR-type RNA editing factor activities

Genes assigned to this bin (1):
- Cc01_g13440
